Organism: Sorghum bicolor
Source: MapMan bin assignment (PLAZA 5.0)

Writer component BMI1 (5):
- LOC8061164 (E3 ubiquitin protein ligase DRIP2)
- LOC8070106 (E3 ubiquitin protein ligase DRIP2)
- LOC8060488 (E3 ubiquitin protein ligase DRIP2)
- LOC8060752 (E3 ubiquitin protein ligase DRIP1)
- LOC8062475 (E3 ubiquitin protein ligase DRIP2)

Writer component RING1 (4):
- LOC8055240 (putative E3 ubiquitin-protein ligase RING1a)
- LOC8060463 (putative E3 ubiquitin-protein ligase RING1a)
- LOC8064193 (putative E3 ubiquitin-protein ligase RING1a)
- LOC8065145 (putative E3 ubiquitin-protein ligase RING1a)

Component LHP1 (2):
Sobic.K009100, LOC8155636

LHP1-regulatory component ELP1 (1):
- LOC8085377 (WD repeat and HMG-box DNA-binding protein 1)

MapMan bin: Chromatin organisation > post-translational histone modification > PRC1 bifunctional histone ubiquitination and methylation reader complex > core components
Identifier: 12.3.6.1
Parent bin: Chromatin organisation > post-translational histone modification > PRC1 bifunctional histone ubiquitination and methylation reader complex
Child terms with annotated genes: Chromatin organisation > post-translational histone modification > PRC1 bifunctional histone ubiquitination and methylation reader complex > core components > modification writer component BMI1 (5); Chromatin organisation > post-translational histone modification > PRC1 bifunctional histone ubiquitination and methylation reader complex > core components > modification writer component RING1 (4); Chromatin organisation > post-translational histone modification > PRC1 bifunctional histone ubiquitination and methylation reader complex > core components > modification reader component LHP1 (2); Chromatin organisation > post-translational histone modification > PRC1 bifunctional histone ubiquitination and methylation reader complex > core components > LHP1-regulatory component ELP1 (1)
